Organism: Lachnellula hyalina. Proteins placed by automatic annotation (unreviewed entries).

Sub-pathway: (4-hydroxyphenyl)pyruvate from prephenate (NADP(+) route)
Step 1 of 1: prephenate dehydrogenase (NADP(+)) (EC 1.3.1.13). Genes: tyr1 (LHYA1_G002286, A0A8H8U0J7)
  prephenate + NADP(+) = 3-(4-hydroxyphenyl)pyruvate + CO2 + NADPH [RHEA:21640]

Pathway: L-tyrosine biosynthesis (amino-acid biosynthesis) in Lachnellula hyalina.
